Organism: Pistacia vera

Inferred computationally, by protein orthology, from the curated rice pathway; names of forms and residue numbers follow that pathway's proteins.

Steps, following the curated links (steps without a link are placed after those that make their inputs):

Step 1. Phosphoglucomutase
Inputs: G6P
Outputs: G1P
Compartment: cytosol
Catalyst: phosphoglucomutase, phosphoglucomutase activity (EC 5.4.2.2)
Where:
  G6P = alpha-D-glucose 6-phosphate(2-)
  G1P = alpha-D-glucose 1-phosphate(2-)
  phosphoglucomutase = any of LOC116130053, LOC116121825
Follows, from another pathway: UTP--glucose-1-phosphate uridylyltransferase
Followed by: step 2
Leads on, in another pathway, to: UTP--glucose-1-phosphate uridylyltransferase; alpha-D-glucose 6-phosphate <=> fructose-6-phosphate [cytosol]; ADP-glucose pyrophosphorylase (AGPase); Glucose-1-phosphate adenylyltransferase (amyloplast)

Step 2. UTP--glucose-1-phosphate uridylyltransferase
Inputs: G1P + UTP
Outputs: PPi + UDP-Glc
Compartment: cytosol
Where:
  UDP-Glc = UDP-alpha-D-glucose(2-)

Step 3. Sucrose-phosphate synthase
Inputs: UDP-Glc + Fru(6)P
Outputs: UDP + sucrose-6-phosphate
Compartment: cytosol
Catalyst: sucrose-phosphate synthase, sucrose-phosphate synthase activity (EC 2.4.1.14)
Where:
  Fru(6)P = beta-D-fructofuranose 6-phosphate(2-)
  sucrose-6-phosphate = sucrose 6(F)-phosphate
  sucrose-phosphate synthase = any of Homologues of sucrose-phosphate synthase (LOC_OS08G20660.1), LOC116107458
  Homologues of sucrose-phosphate synthase (LOC_OS08G20660.1) = any of LOC116138026, LOC116108366, LOC116107849
Follows, from another pathway: UTP--glucose-1-phosphate uridylyltransferase
Followed by: step 4

Step 4. Sucrose-phosphatase
Inputs: H2O + sucrose-6-phosphate
Outputs: Pi + Suc
Compartment: cytosol
Catalyst: Homologues of sucrose-phosphatase (LOC_OS01G27880.1), sucrose-phosphate phosphatase activity (EC 3.1.3.24)
Where:
  Suc = sucrose
  Homologues of sucrose-phosphatase (LOC_OS01G27880.1) = any of LOC116129816, LOC116106042

Step 5. Sucrose synthase
Inputs: Fru + UDP-Glc
Outputs: Suc + UDP
Compartment: cytosol
Catalyst: sucrose synthase, sucrose synthase activity (EC 2.4.1.13)
Where:
  Fru = D-fructose
  sucrose synthase = any of Homologues of sucrose synthase (LOC_OS07G42490.1), Homologues of sucrose synthase (LOC_OS04G24430.1), LOC116146707
  Homologues of sucrose synthase (LOC_OS07G42490.1) = any of LOC116142065, EVM0014803
  Homologues of sucrose synthase (LOC_OS04G24430.1) = any of LOC116140287, LOC116106406, LOC116121153
Follows, from another pathway: UDP-glucose 4-epimerase; UTP--glucose-1-phosphate uridylyltransferase
Leads on, in another pathway, to: UTP--glucose-1-phosphate uridylyltransferase

Members (14): EVM0014803, LOC116106042, LOC116106406, LOC116107458, LOC116107849, LOC116108366, LOC116121153, LOC116121825, LOC116129816, LOC116130053, LOC116138026, LOC116140287, LOC116142065, LOC116146707

Pathway: Sucrose biosynthesis
Plant Reactome R-PVE-1119465; GO: sucrose biosynthetic process (GO:0005986)

Part of: Carbohydrate metabolism